Organism: Bacillus benzoevorans. Proteins placed by automatic annotation (unreviewed entries).

Sub-pathway: 7,8-dihydroneopterin triphosphate from GTP
Step 1 of 1: GTP cyclohydrolase I (EC 3.5.4.16). Genes: folE (HNR53_000007, A0A7X0HMB1), folE (HNR53_001314, A0A7X0HPQ5), folE (HNR53_002774, A0A7X0HSM5)
  GTP + H2O = 7,8-dihydroneopterin 3'-triphosphate + formate + H(+) [RHEA:17473]

Pathway: 7,8-dihydroneopterin triphosphate biosynthesis (cofactor biosynthesis) in Bacillus benzoevorans.
